Organism: Devosia soli. Proteins placed by automatic annotation (unreviewed entries).

Sub-pathway: N(2)-acetyl-L-ornithine from L-glutamate
Step 1 of 4: amino-acid N-acetyltransferase (EC 2.3.1.1); glutamate N-acetyltransferase (EC 2.3.1.35). Genes: argJ (VW35_12010, A0A0F5L7G5)
  L-glutamate + acetyl-CoA = N-acetyl-L-glutamate + CoA + H(+) [RHEA:24292]
  N(2)-acetyl-L-ornithine + L-glutamate = N-acetyl-L-glutamate + L-ornithine [RHEA:15349]
Step 2 of 4: acetylglutamate kinase (EC 2.7.2.8). Genes: argB (VW35_19355, A0A0F5L0F7)
  N-acetyl-L-glutamate + ATP = N-acetyl-L-glutamyl 5-phosphate + ADP [RHEA:14629]
Step 3 of 4: N-acetyl-gamma-glutamyl-phosphate reductase (EC 1.2.1.38). Genes: argC (VW35_10530, A0A0F5L9G3)
  N-acetyl-L-glutamate 5-semialdehyde + phosphate + NADP(+) = N-acetyl-L-glutamyl 5-phosphate + NADPH + H(+) [RHEA:21588]
Step 4 of 4: acetylornithine transaminase (EC 2.6.1.11). Genes: argD (VW35_13780, A0A0F5L7Y9)
  N(2)-acetyl-L-ornithine + 2-oxoglutarate = N-acetyl-L-glutamate 5-semialdehyde + L-glutamate [RHEA:18049]

Sub-pathway: carbamoyl phosphate from bicarbonate
Step 1 of 1: carbamoyl-phosphate synthase (glutamine-hydrolyzing) (EC 6.3.5.5). Genes: carA (VW35_06465, A0A0F5LCV2)
  hydrogencarbonate + L-glutamine + 2 ATP + H2O = carbamoyl phosphate + L-glutamate + 2 ADP + phosphate + 2 H(+) [RHEA:18633]
  L-glutamine + H2O = L-glutamate + NH4(+) [RHEA:15889]
Step 1 of 1: carbamoyl-phosphate synthase (glutamine-hydrolyzing) (EC 6.3.5.5); carbamoyl-phosphate synthase (ammonia) (EC 6.3.4.16). Genes: carB (VW35_06555, A0A0F5LCW4)
  hydrogencarbonate + L-glutamine + 2 ATP + H2O = carbamoyl phosphate + L-glutamate + 2 ADP + phosphate + 2 H(+) [RHEA:18633]
  hydrogencarbonate + NH4(+) + 2 ATP = carbamoyl phosphate + 2 ADP + phosphate + 2 H(+) [RHEA:18029]

Sub-pathway: L-arginine from L-ornithine and carbamoyl phosphate
Step 2 of 3: argininosuccinate synthase (EC 6.3.4.5). Genes: argG (VW35_10295, A0A0F5LB72)
  L-citrulline + L-aspartate + ATP = 2-(N(omega)-L-arginino)succinate + AMP + diphosphate + H(+) [RHEA:10932]
Step 3 of 3: argininosuccinate lyase (EC 4.3.2.1). Genes: argH (VW35_08770, A0A0F5LAA6)
  2-(N(omega)-L-arginino)succinate = fumarate + L-arginine [RHEA:24020]

Pathway: L-arginine biosynthesis (amino-acid biosynthesis) in Devosia soli.
